eciYali (ecModels, model): Butanoate metabolism
Organism: Yarrowia lipolytica CLIB122
13 reactions and 7 genes.

1. 2-aceto-2-hydroxybutanoate synthase (arm)
   2-oxobutanoate + H+ + pyruvate => pmet_y000016  (mitochondrion)
   Genes: YALI0C00253g or (YALI0C09636g and YALI0C00253g)

2. 2-aceto-2-hydroxybutanoate synthase (No1)
   pmet_y000016 [mitochondrion] + 1.7253e-05 prot_Q6CDI5 [cytoplasm] => (S)-2-acetyl-2-hydroxybutanoate [mitochondrion] + CO2 [mitochondrion]
   Genes: YALI0C00253g

3. 2-aceto-2-hydroxybutanoate synthase (No2)
   pmet_y000016 [mitochondrion] + 1.7253e-05 prot_Q6CDI5 [cytoplasm] + 1.7253e-05 prot_Q6CCG2 [cytoplasm] => (S)-2-acetyl-2-hydroxybutanoate [mitochondrion] + CO2 [mitochondrion]
   Genes: YALI0C09636g and YALI0C00253g

4. acetolactate synthase (arm)
   H+ + 2 pyruvate => pmet_y000097  (mitochondrion)
   Genes: YALI0C00253g or (YALI0C09636g and YALI0C00253g)

5. acetolactate synthase (No1)
   3.4507e-05 prot_Q6CDI5 [cytoplasm] + pmet_y000097 [mitochondrion] => 2-acetyllactic acid [mitochondrion] + CO2 [mitochondrion]
   Genes: YALI0C00253g

6. acetolactate synthase (No2)
   3.4507e-05 prot_Q6CDI5 [cytoplasm] + 3.4507e-05 prot_Q6CCG2 [cytoplasm] + pmet_y000097 [mitochondrion] => 2-acetyllactic acid [mitochondrion] + CO2 [mitochondrion]
   Genes: YALI0C09636g and YALI0C00253g

7. acetyl-CoA C-acetyltransferase (No1)
   2 acetyl-CoA + 3.0864e-07 prot_Q6L8K7 => acetoacetyl-CoA + CoA  (cytoplasm)
   Genes: YALI0E11099g

8. hydroxymethylglutaryl CoA synthase (No1)
   acetoacetyl-CoA + acetyl-CoA + H2O + 0.00066934 prot_Q6BZW0 => 3-hydroxy-3-methylglutaryl-CoA + CoA + H+  (cytoplasm)
   Genes: YALI0F30481g

9. acetyl-CoA C-acetyltransferase (No1)
   2 acetyl-CoA [mitochondrion] + 3.0864e-07 prot_Q6L8K7 [cytoplasm] => acetoacetyl-CoA [mitochondrion] + CoA [mitochondrion]
   Genes: YALI0E11099g

10. hydroxymethylglutaryl CoA synthase (No1)
   acetoacetyl-CoA [mitochondrion] + acetyl-CoA [mitochondrion] + H2O [mitochondrion] + 0.00066934 prot_Q6BZW0 [cytoplasm] => 3-hydroxy-3-methylglutaryl-CoA [mitochondrion] + CoA [mitochondrion] + H+ [mitochondrion]
   Genes: YALI0F30481g

11. 4-aminobutyrate transaminase (No1)
   2-oxoglutarate + gamma-aminobutyrate + 1.8038e-05 prot_Q6C5G6 => L-glutamate + succinic semialdehyde  (cytoplasm)
   Genes: YALI0E18238g

12. glutamate decarboxylase (No1)
   H+ + L-glutamate + 4.6874e-06 prot_Q6C2F2 => CO2 + gamma-aminobutyrate  (cytoplasm)
   Genes: YALI0F08415g

13. succinate-semialdehyde dehydrogenase (NADP) (No1)
   H2O + NADP(+) + succinic semialdehyde + 1.2291e-05 prot_Q6C0B4 => 2 H+ + NADPH + succinate  (cytoplasm)
   Genes: YALI0F26191g